Efferocytosis - Anopheles darlingi (American malaria mosquito)
KEGG pathway adar04148
Organism: Anopheles darlingi (American malaria mosquito) (Eukaryotes > Animals > Insects > Diptera)
Genes are placed on KEGG's reference pathway by orthology. The organism may not use every step.
Only part of this genome's gene assignments is listed here.
Class: Cellular Processes > Transport and catabolism

Interactions and regulation (reference wiring, genes placed by orthology):
125955391 [ANO4] changes state to Phosphatidylserine.
ATP8A/125949268 [ATP11] binds CDC50.
ATP8A/125949268 [ATP11] changes state to Phosphatidylserine.
125949348 [CALR] binds LRP1.
Prostaglandin E2 activates 125949753 [PTGER4].
125949753 [PTGER4] indirectly activates CrebB.
hop phosphorylates rl.
Dsor1 phosphorylates rl.
rl indirectly induces expression of SERCA.
SERCA indirectly inhibits CaMKII.
CaMKII phosphorylates 125956995 [P38].
125956995 [P38] phosphorylates MAPk-Ak2.
Crk activates mbc by binding.
Ced-12 binds mbc.
Rab5 binds Vps8 group (Vps8, Vps11, Vps16A, dor, car).
Mkp3 inhibits rl.
Vps11 group (Vps11, Vps16A, dor, car, Vps39, 125948812 [VPS41]) binds Rab7.

Genes:
RFeSP (125960108): ubiquinol-cytochrome c reductase iron-sulfur subunit [K00411; EC 7.1.1.8]
arg (125952379): arginase [K01476; EC 3.5.3.1]
125956624: ornithine decarboxylase-like [K01581; EC 4.1.1.17]
125956625: ornithine decarboxylase 2-like [K01581; EC 4.1.1.17]
125949753: prostaglandin E receptor 4 [K04261]
Dsor1 (125948467): mitogen-activated protein kinase kinase 1 [K04368; EC 2.7.12.2]
rl (125959043): mitogen-activated protein kinase 1/3 [K04371; EC 2.7.11.24]
Crk (125959905): C-crk adapter molecule crk [K04438]
125956995: p38 MAP kinase [K04441; EC 2.7.11.24]
MAPk-Ak2 (125957377): mitogen-activated protein kinase-activated protein kinase 2 [K04443; EC 2.7.11.1]
hop (125952070): Janus kinase 2 [K04447; EC 2.7.10.2]
Mkp3 (125956098): dual specificity protein phosphatase [K04459; EC 3.1.3.16, 3.1.3.48]
CaMKII (125950527): calcium/calmodulin-dependent protein kinase (CaM kinase) II [K04515; EC 2.7.11.17]
LRP1 (125953545): low-density lipoprotein receptor-related protein 1 (alpha-2-macroglobulin receptor) [K04550]
SERCA (125956853): P-type Ca2+ transporter type 2A [K05853; EC 7.2.2.10]
CrebB (125955138): cyclic AMP-responsive element-binding protein 1 [K05870]
Tace (125949126): disintegrin and metalloproteinase domain-containing protein 17 [K06059; EC 3.4.24.86]
125951545: lysophospholipase III [K06129; EC 3.1.1.5]
csw (125949279): tyrosine-protein phosphatase non-receptor type 11 [K07293; EC 3.1.3.48]
Rab14 (125948417): Ras-related protein Rab-14 [K07881]
Rab5 (125951644): Ras-related protein Rab-5B [K07888]
Rab7 (125949176): Ras-related protein Rab-7A [K07897; EC 3.6.5.2]
125949348: calreticulin [K08057]
125951090: hypoxia-inducible factor 1 alpha [K08268]
whd (125948978): carnitine O-palmitoyltransferase 1, liver isoform [K08765; EC 2.3.1.21]
tgo (125949620): aryl hydrocarbon receptor nuclear translocator [K09097]
Ced-12 (125959109): engulfment and cell motility protein 1 [K12366]
mbc (125951086): dedicator of cytokinesis protein 1 [K13708]
ATP8A (125954246): phospholipid-transporting ATPase [K14802; EC 7.6.2.1]
iPLA2-VIA (125956467): calcium-independent phospholipase A2 [K16343; EC 3.1.1.4]
125955391: anoctamin-4 [K19499]
Vps8 (125953710): vacuolar protein sorting-associated protein 8 [K20178]
Vps11 (125958221): vacuolar protein sorting-associated protein 11 [K20179]
Vps16A (125953612): vacuolar protein sorting-associated protein 16 [K20180]
dor (125952274): vacuolar protein sorting-associated protein 18 [K20181]
car (125950874): vacuolar protein sorting-associated protein 33A [K20182]
Vps39 (125950175): Vam6/Vps39-like protein vacuolar protein sorting-associated protein 39 [K20183]
125948812: vacuolar protein sorting-associated protein 41 [K20184]
drpr (125953822): multiple epidermal growth factor-like domains protein 10/11 [K24068]
125949268: phospholipid-transporting ATPase [K26934; EC 7.6.2.1]
CDC50 (125948133): cell cycle control protein 50 [K26935]
